Pathway: Human papillomavirus infection - Arvicola amphibius (Eurasian water vole)
KEGG pathway aamp05165
Organism: Arvicola amphibius (Eurasian water vole) (Eukaryotes > Animals > Mammals > Rodents)
Projected from a reference pathway through KEGG orthologs, so not all of it need apply to this organism.
Class: Human Diseases > Infectious disease: viral

Human papillomavirus (HPV) is a non-enveloped, double-stranded DNA virus. HPV infect mucoal and cutaneous epithelium resulting in several types of pathologies, most notably, cervical cancer. All types of HPV share a common genomic structure and encode eight proteins: E1, E2, E4, E5, E6, and E7 (early) and L1 and L2 (late). It has been demonstrated that E1 and E2 are involved in viral transcription and replication. The functions of the E4 protein is not yet fully understood. E5, E6, and E7 act as oncoproteins. E5 inhibits the V-ATPase, prolonging EGFR signaling and thereby promoting cell proliferation. The expression of E6 and E7 not only inhibits the tumor suppressors p53 and Rb, but also alters additional signalling pathways. Among these pathways, PI3K/Akt signalling cascade plays a very important role in HPV-induced carcinogenesis. The L1 and L2 proteins form icosahedral capsids for progeny virion generation.

## Interactions and regulation (reference wiring, genes placed by orthology)
* Key: -> activation, -| inhibition, => induced expression, =| repressed expression, --- binding, -+- dissociation, ..> indirect effect, -/- lost interaction, ... state change.
* Wnt1 group (Wnt1, Wnt2b, Wnt2, Wnt3, Wnt4, Wnt5a, Wnt5b, Wnt6, Wnt7a, Wnt7b, Wnt8b, Wnt8a, Wnt9b, Wnt9a, Wnt10a, Wnt10b, Wnt11, Wnt16) -> Fzd7 group (Fzd7, Fzd1, Fzd2, Fzd3, Fzd4, Fzd8, Fzd5, Fzd6, Fzd9, Fzd10)
* Fzd7 group -> Dvl1/Dvl2/Dvl3
* Dvl1/Dvl2/Dvl3 -| Gsk3b
* the complex of Gsk3b + Axin1/Axin2 + Apc2/Apc -| Ctnnb1
* the complex of Pard6g/Pard6b/Pard6a + Prkci/Prkcz + Cdc42/119806427 [CDC42] + Pard3 --- the complex of Magi1 + Pten
* Ube3a -| the complex of Crb3 + Patj + Pals1; the complex of Magi1 + Pten; the complex of Scrib + Dlg1/Dlg2/Dlg3 + Llgl1/Llgl2
* Tlr3 -> Ticam1
* Ticam1 -> Traf3
* Traf3 -> the complex of Ikbke + Tbk1
* the complex of Ikbke + Tbk1 -> Irf3
* Irf3 => Ifnb1/119817276 [IFNB]
* Ube3a -> Ctnnb1
* Ctnnb1 --- Tert
* Tert --- Tcf7/Tcf7l1/Tcf7l2
* Ep300/Crebbp -> Tp53/119818608 [TP53]
* Tada3 -> Tp53/119818608 [TP53]
* Vwf group (Vwf, Thbs1, Thbs3, Thbs2, Thbs4, Comp, Fn1, Col1a2, Col1a1, Col2a1, Col4a6, Col4a5, Col4a1, Col4a2, Col4a4, Col4a3, Col6a6, Col6a1, Col6a5, Col6a2, Col6a3, Col9a3, Col9a1, Col9a2, Lama1, Lama2, Lama3, Lama5, Lama4, Lamb1, Lamb2, Lamb3, Lamc1, Lamc2, Lamc3, Chad, Reln, Spp1, Vtn, Tnr, Tnn, Tnxb, Tnc, Ibsp, 119809467 [COL6A]) -> the complex of Itga1 group (Itga1, Itga2, Itga2b, Itga3, Itga4, Itga5, Itga6, Itga7, Itga8, Itga9, Itga10, Itga11, Itgav) + Itgb1 group (Itgb1, Itgb3, Itgb4, Itgb5, Itgb6, Itgb7, Itgb8) + Ptk2
* Tnf -> Tnfrsf1a
* Faslg -> Fas
* Fas -> Fadd
* Fadd -> Casp8
* Casp8 -> Casp3
* Tradd -> Fadd
* Ptk2 -> Pxn
* Pten -| Phosphatidylinositol-3,4,5-trisphosphate
* Phosphatidylinositol-3,4,5-trisphosphate -> Akt1/Akt2/Akt3
* Akt1/Akt2/Akt3 -| the complex of Tsc1 + Tsc2; Foxo1
* Akt1/Akt2/Akt3 -| Bad; Gsk3b (phosphorylation)
* Akt1/Akt2/Akt3 -> Ikbkg/Chuk/Ikbkb; Mdm2 (phosphorylation)
* Akt1/Akt2/Akt3 -> 119822340 [VEGFA]/119822341 [VEGFA] (indirect effect)
* the complex of Tsc1 + Tsc2 -| Rheb
* Rheb -> Mtor
* Mtor -> Rps6kb2/Rps6kb1 (phosphorylation)
* Mtor -| Eif4ebp1 (phosphorylation)
* Ikbkg/Chuk/Ikbkb -> Nfkb1/Rela (indirect effect)
* Gsk3b -| Ccnd1 (phosphorylation)
* Foxo1 => Cdkn1b; Cdkn1a
* Cdkn1a -| the complex of Cdk2 + Ccne1/Ccne2/119804174 [CCNE]
* the complex of Cdk2 + Ccne1/Ccne2/119804174 [CCNE] -> Rb1/Rbl1/Rbl2
* Rb1/Rbl1/Rbl2 -+- E2f1
* E2f1 => Ccna2/Ccna1/119823710 [CCNA]; Ccne1/Ccne2/119804174 [CCNE]
* Cdkn1b -| the complex of Cdk4/Cdk6 + Ccnd1/Ccnd2/Ccnd3; the complex of Cdk2 + Ccne1/Ccne2/119804174 [CCNE]
* the complex of Cdk4/Cdk6 + Ccnd1/Ccnd2/Ccnd3 -> Rb1/Rbl1/Rbl2
* Mdm2 -| Tp53/119818608 [TP53]
* Ube3a -| the complex of Tsc1 + Tsc2 (phosphorylation)
* Ppp2cb group (Ppp2cb, Ppp2ca, Ppp2r1b, Ppp2r1a, Ppp2r2b, Ppp2r2c, Ppp2r2d, Ppp2r2a, Ppp2r3a, Ppp2r3c, Ppp2r3b, Ppp2r5d, Ppp2r5b, Ppp2r5c, Ppp2r5e, Ppp2r5a) -| Akt1/Akt2/Akt3
* Ube3a -| Tp53/119818608 [TP53]
* Tp53/119818608 [TP53] => Cdkn1b; Cdkn1a
* Psmc1 -> Rb1/Rbl1/Rbl2
* Pdgfrb -> Pik3cd group (Pik3cd, Pik3cb, Pik3ca, Pik3r1, Pik3r2, 119817743 [PIK3R1_2_3]); Grb2
* Pik3cd group -> Phosphatidylinositol-3,4,5-trisphosphate
* Grb2 -> Sos2/Sos1
* Sos2/Sos1 -> Hras group (Hras, Kras, Nras, 119804230 [KRAS])
* Hras group -> Raf1/119805902 [RAF1]
* Raf1/119805902 [RAF1] -> Map2k1/Map2k2 (phosphorylation)
* Map2k1/Map2k2 -> Mapk1/Mapk3 (phosphorylation)
* Egf -> Egfr
* Egfr -> Grb2
* Egfr => Ptgs2
* Egfr -> Pik3cd group (indirect effect)
* Ptgs2 -> Prostaglandin E2
* Atp6v1a group (Atp6v1a, Atp6v1b1, Atp6v1b2, Atp6v1c2, Atp6v1c1, Atp6v1d, Atp6v1e1, Atp6v1e2, Atp6v1f, Atp6v1g3, Atp6v1g2, Atp6v1g1, Atp6v1h, Atp6v0a1, Tcirg1, Atp6v0a2, Atp6v0a4, Atp6v0d1, Atp6v0d2, Atp6v0e1, Atp6v0e2, Atp6v0c, Atp6v0b, Atp6ap1, 119814857 [ATPeV1D]) -| Egfr
* Ube3a -| Nfx1
* Nfx1 =| Tert
* the complex of Hdac1 group (Hdac1, Hdac2, 119820755 [HDAC1_2], 119820706 [HDAC1_2]) + Chd4 -| Irf1
* Irf1 => Ifnb1/119817276 [IFNB]
* Prostaglandin E2 -> Ptger4
* Ptger4 -> Gnas/119814944 [GNAS]
* Gnas/119814944 [GNAS] -> 3',5'-Cyclic AMP (indirect effect)
* 3',5'-Cyclic AMP -> Prkacb/Prkaca
* Prkacb/Prkaca -> Creb1 group (Creb1, Creb3l1, Creb3l3, Creb3l4, Creb3, Creb3l2, Creb5)
* Prkacb/Prkaca -| Bax (phosphorylation)
* Creb1 group => Ptger4
* Ifnb1 group (Ifnb1, 121677052 [IFNA], 121677053 [IFNA], 121677054 [IFNA], 119817047 [IFNA], 119817048 [IFNA], 119817051 [IFNA], 119817054 [IFNA], 119817055 [IFNA], 119817056 [IFNA], 119817057 [IFNA], 119817059 [IFNA], 119817275 [IFNA], 119805874 [IFNA], 119805875 [IFNA], 119805877 [IFNA], 119805879 [IFNA], 119805881 [IFNA], 119805882 [IFNA], 119805887 [IFNA], 119805888 [IFNA], 119805889 [IFNA], 119805892 [IFNA], 119817276 [IFNB]) -> the complex of Ifnar1 + Ifnar2
* the complex of Ifnar1 + Ifnar2 -> Stat2
* the complex of Ifnar1 + Ifnar2 --- Jak1; Tyk2
* Stat2 --- Stat1
* Stat1 --- Stat2
* Irf9 --- the complex of Stat1 + Stat2
* the complex of Stat1 + Stat2 => Eif2ak2; Oasl/119824527 [OASL]; Mx1/119825258 [MX]; Isg15
* Jag1 -> Notch1 group (Notch1, Notch2, Notch3, Notch4)
* Mfng/Rfng/Lfng -| Notch1 group
* the complex of Nfx1 + Psen1 => Notch1 group (indirect effect)
* the complex of Notch1 group + Rbpj/Rbpjl + Maml2/Maml1/Maml3 => Hes1 group (Hes1, Hes6, Hes2, Hes7, Hes3, Hes5); Hey2/Heyl/Hey1

## Genes
* Wnt1 (119824043): proto-oncogene Wnt-1 [K03209]
* Wnt2b (119801133): protein Wnt-2b [K00182]
* Wnt2 (119807630): protein Wnt-2 [K00182]
* Wnt3 (119813159): proto-oncogene Wnt-3 [K00312]
* Wnt4 (119817378): protein Wnt-4 [K00408]
* Wnt5a (119827774): protein Wnt-5a isoform X1 [K00444]
* Wnt5b (119808280): protein Wnt-5b [K00444]
* Wnt6 (119821641): protein Wnt-6 [K00445]
* Wnt7a (119808152): protein Wnt-7a [K00572]
* Wnt7b (119823832): protein Wnt-7b isoform X1 [K00572]
* Wnt8b (119801469): protein Wnt-8b [K00714]
* Wnt8a (119815317): protein Wnt-8a [K00714]
* Wnt9b (119812884): protein Wnt-9b [K01064]
* Wnt9a (119813175): protein Wnt-9a [K01064]
* Wnt10a (119821609): protein Wnt-10a [K01357]
* Wnt10b (119823873): protein Wnt-10b [K01357]
* Wnt11 (119802903): protein Wnt-11 isoform X1 [K01384]
* Wnt16 (119808392): protein Wnt-16 [K01558]
* Fzd7 (119803883): frizzled-7 [K02432]
* Fzd1 (119803894): frizzled-1 [K02432]
* Fzd2 (119813185): frizzled-2 [K02235]
* Fzd3 (119800348): frizzled-3 [K02329]
* Fzd4 (119802675): frizzled-4 [K02354]
* Fzd8 (119802282): frizzled-8 [K02375]
* Fzd5 (119820296): frizzled-5 [K02375]
* Fzd6 (119822803): frizzled-6 [K02376]
* Fzd9 (119825464): frizzled-9 [K02842]
* Fzd10 (119825673): frizzled-10 [K02842]
* Dvl1 (119816593): segment polarity protein dishevelled homolog DVL-1 isoform X1 [K02353]
* Dvl2 (119811174): segment polarity protein dishevelled homolog DVL-2 isoform X1 [K02353]
* Dvl3 (119824840): segment polarity protein dishevelled homolog DVL-3 isoform X1 [K02353]
* Gsk3b (119824224): LOW QUALITY PROTEIN: glycogen synthase kinase-3 beta [K03083; EC 2.7.11.26]
* Axin1 (119813237): axin-1 isoform X1 [K02157]
* Axin2 (119813003): axin-2 [K04385]
* Apc2 (119800867): adenomatous polyposis coli protein 2 isoform X1 [K02085]
* Apc (119815778): adenomatous polyposis coli protein [K02085]
* Ctnnb1 (119808978): catenin beta-1 [K02105]
* Csnk1a1 (119814283): casein kinase I isoform X1 [K08957; EC 2.7.11.1]
* Tert (119810527): telomerase reverse transcriptase isoform X1 [K11126; EC 2.7.7.49]
* Tcf7 (119812304): transcription factor 7 isoform X1 [K02620]
* Tcf7l1 (119807723): transcription factor 7-like 1 isoform X1 [K04490]
* Tcf7l2 (119806595): transcription factor 7-like 2 isoform X1 [K04491]
* Ube3a (119802611): ubiquitin-protein ligase E3A isoform X1 [K10587; EC 2.3.2.26]
* Tlr3 (119812470): toll-like receptor 3 isoform X1 [K05401]
* Ticam1 (119804058): TIR domain-containing adapter molecule 1 [K05842]
* Traf3 (119818887): TNF receptor-associated factor 3 isoform X1 [K03174]
* Ikbke (119827931): inhibitor of nuclear factor kappa-B kinase subunit epsilon isoform X1 [K07211; EC 2.7.11.10]
* Tbk1 (119803361): serine/threonine-protein kinase TBK1 [K05410; EC 2.7.11.10]
* Irf3 (119802528): interferon regulatory factor 3 isoform X1 [K05411]
* Ifnb1 (119816165): LOW QUALITY PROTEIN: interferon beta [K05415]
* 119817276: interferon beta [K05415]
* Ep300 (119822927): histone acetyltransferase p300 [K04498; EC 2.3.1.48]
* Crebbp (119811558): LOW QUALITY PROTEIN: CREB-binding protein [K04498; EC 2.3.1.48]
* Tada3 (119808320): transcriptional adapter 3 [K11315]
* 119818608: cellular tumor antigen p53-like [K04451]
* Tp53 (119813419): cellular tumor antigen p53 [K04451]
* Magi1 (119806257): membrane-associated guanylate kinase, WW and PDZ domain-containing protein 1 isoform X1 [K05631]
* Pten (119806133): LOW QUALITY PROTEIN: phosphatidylinositol 3,4,5-trisphosphate 3-phosphatase and dual-specificity protein phosphatase PTEN [K01110; EC 3.1.3.16, 3.1.3.48, 3.1.3.67]
* Pard3 (119802077): partitioning defective 3 homolog isoform X1 [K04237]
* Pard6g (119814892): partitioning defective 6 homolog gamma [K06093]
* Pard6b (119815544): partitioning defective 6 homolog beta [K06093]
* Pard6a (119802215): partitioning defective 6 homolog alpha isoform X1 [K06093]
* Prkci (119826655): protein kinase C iota type [K06069; EC 2.7.11.13]
* Prkcz (119816609): protein kinase C zeta type [K18952; EC 2.7.11.13]
* 119806427: cell division control protein 42 homolog [K04393]
* Cdc42 (119816496): cell division control protein 42 homolog [K04393]
* Scrib (119822920): protein scribble homolog isoform X1 [K16175]
* Dlg1 (119825325): disks large homolog 1 isoform X1 [K12076]
* Dlg2 (119802599): LOW QUALITY PROTEIN: disks large homolog 2 [K12075]
* Dlg3 (119804652): disks large homolog 3 isoform X1 [K21098]
* Llgl1 (119811244): lethal(2) giant larvae protein homolog 1 [K06094]
* Llgl2 (119811787): LLGL scribble cell polarity complex component 2 isoform X1 [K06094]
* Crb3 (119819998): protein crumbs homolog 3 isoform X1 [K06090]
* Patj (119816247): inaD-like protein isoform X1 [K06092]
* Pals1 (119818962): MAGUK p55 subfamily member 5 isoform X1 [K06091]
* Vwf (119808130): von Willebrand factor [K03900]
* Thbs1 (119815510): thrombospondin-1 [K16857]
* Thbs3 (119800800): thrombospondin-3 [K04659]
* Thbs2 (119821374): thrombospondin-2 [K04659]
* Thbs4 (119809736): thrombospondin-4 [K04659]
* Comp (119812455): cartilage oligomeric matrix protein [K04659]
* Fn1 (119820335): fibronectin isoform X1 [K05717]
* Col1a2 (119807796): collagen alpha-2(I) chain [K06236]
* Col1a1 (119811687): LOW QUALITY PROTEIN: collagen alpha-1(I) chain [K06236]
* Col2a1 (119822685): LOW QUALITY PROTEIN: collagen alpha-1(II) chain [K19719]
* Col4a6 (119804378): LOW QUALITY PROTEIN: collagen alpha-6(IV) chain [K06237]
* Col4a5 (119804832): collagen alpha-5(IV) chain isoform X1 [K06237]
* Col4a1 (119812350): collagen alpha-1(IV) chain [K06237]
* Col4a2 (119812512): collagen alpha-2(IV) chain [K06237]
* Col4a4 (119820835): collagen alpha-4(IV) chain [K06237]
* Col4a3 (119820836): LOW QUALITY PROTEIN: collagen alpha-3(IV) chain [K06237]
* Col6a6 (119808825): collagen alpha-6(VI) chain [K06238]
* 119809467: collagen alpha-4(VI) chain-like [K06238]
* Col6a1 (119822631): collagen alpha-1(VI) chain [K06238]
* Col6a5 (119809703): collagen alpha-5(VI) chain [K06238]
* Col6a2 (119823034): collagen alpha-2(VI) chain isoform X1 [K06238]
* Col6a3 (119820261): collagen alpha-3(VI) chain [K06238]
* Col9a3 (119814582): collagen alpha-3(IX) chain [K08131]
* Col9a1 (119823741): LOW QUALITY PROTEIN: collagen alpha-1(IX) chain [K08131]
* Col9a2 (119817443): collagen alpha-2(IX) chain [K08131]
* Lama1 (119803917): laminin subunit alpha-1 [K05637]
* Lama2 (119820891): laminin subunit alpha-2 isoform X1 [K05637]
* Lama3 (119814499): laminin subunit alpha-3 isoform X1 [K06240]
* Lama5 (119814925): laminin subunit alpha-5 [K06240]
* Lama4 (119821243): laminin subunit alpha-4 isoform X1 [K06241]
* Lamb1 (119818873): laminin subunit beta-1 [K05636]
* Lamb2 (119809168): laminin subunit beta-2 [K06243]
* Lamb3 (119827216): laminin subunit beta-3 [K06244]
* Lamc1 (119827740): laminin subunit gamma-1 [K05635]
* Lamc2 (119827480): laminin subunit gamma-2 [K06246]
* Lamc3 (119819149): laminin subunit gamma-3 [K06247]
* Chad (119811323): chondroadherin [K06248]
* Reln (119803793): reelin [K06249; EC 3.4.21.-]
* Spp1 (119823299): osteopontin [K06250]
* Vtn (119813249): vitronectin [K06251]
* Tnr (119827810): tenascin-R [K06252]
* Tnn (119827975): tenascin-N isoform X1 [K06252]
* Tnxb (119822456): LOW QUALITY PROTEIN: tenascin-X [K06252]
* Tnc (119816998): tenascin isoform X1 [K06252]
* Ibsp (119806454): bone sialoprotein 2 [K06253]
* Itga1 (119808745): integrin alpha-1 [K06480]
* Itga2 (119809195): integrin alpha-2 [K06481]
* Itga2b (119812773): integrin alpha-IIb [K06476]
* Itga3 (119812125): integrin alpha-3 [K06482]
* Itga4 (119819439): integrin alpha-4 [K06483]
* Itga5 (119822836): integrin alpha-5 isoform X1 [K06484]
* Itga6 (119819436): integrin alpha-6 isoform X1 [K06485]
* Itga7 (119803481): integrin alpha-7 isoform X1 [K06583]
* Itga8 (119816642): integrin alpha-8 [K06584]
* Itga9 (119810059): LOW QUALITY PROTEIN: integrin alpha-9 [K06585]
* Itga10 (119800727): integrin alpha-10 isoform X1 [K06586]
* Itga11 (119809398): LOW QUALITY PROTEIN: integrin alpha-11 [K06587]
* Itgav (119818595): integrin alpha-V isoform X1 [K06487]
* Itgb1 (119802025): integrin beta-1 [K05719]
* Itgb3 (119813347): integrin beta-3 [K06493]
* Itgb4 (119811868): integrin beta-4 isoform X1 [K06525]
* Itgb5 (119824871): integrin beta-5 isoform X1 [K06588]
* Itgb6 (119819234): integrin beta-6 isoform X1 [K06589]
* Itgb7 (119823057): integrin beta-7 [K06590]
* Itgb8 (119819639): integrin beta-8 [K06591]
* Ptk2 (119823930): focal adhesion kinase 1 isoform X1 [K05725; EC 2.7.10.2]
* Pxn (119824800): paxillin isoform X1 [K05760]
* Tnf (119822506): tumor necrosis factor [K03156]
* Tnfrsf1a (119808154): tumor necrosis factor receptor superfamily member 1A isoform X1 [K03158]
* Tradd (119801899): tumor necrosis factor receptor type 1-associated DEATH domain protein [K03171]
* Faslg (119827881): tumor necrosis factor ligand superfamily member 6 [K04389]
* Fas (119804936): tumor necrosis factor receptor superfamily member 6 [K04390]
* Fadd (119802203): FAS-associated death domain protein [K02373]
* Casp8 (119803862): caspase-8 [K04398; EC 3.4.22.61]
* Casp3 (119812861): caspase-3 [K02187; EC 3.4.22.56]
* Nherf1 (119811818): Na(+)/H(+) exchange regulatory cofactor NHE-RF1 isoform X1 [K13365]
* Ppp2cb (119811275): serine/threonine-protein phosphatase 2A catalytic subunit beta isoform [K04382; EC 3.1.3.16]
* Ppp2ca (119812170): serine/threonine-protein phosphatase 2A catalytic subunit alpha isoform [K04382; EC 3.1.3.16]
* Ppp2r1b (119810133): serine/threonine-protein phosphatase 2A 65 kDa regulatory subunit A beta isoform isoform X1 [K03456]
* Ppp2r1a (119820863): serine/threonine-protein phosphatase 2A 65 kDa regulatory subunit A alpha isoform [K03456]
* Ppp2r2b (119814870): serine/threonine-protein phosphatase 2A 55 kDa regulatory subunit B beta isoform [K04354]
* Ppp2r2c (119823069): protein phosphatase 2, regulatory subunit B, gamma [K04354]
* Ppp2r2d (119803585): serine/threonine-protein phosphatase 2A 55 kDa regulatory subunit B delta isoform isoform X1 [K04354]
* Ppp2r2a (119799986): serine/threonine-protein phosphatase 2A 55 kDa regulatory subunit B alpha isoform isoform X1 [K04354]
* Ppp2r3a (119809096): serine/threonine-protein phosphatase 2A regulatory subunit B'' subunit alpha [K11583]
* Ppp2r3c (119818532): serine/threonine-protein phosphatase 2A regulatory subunit B'' subunit gamma isoform X1 [K11583]
* Ppp2r3b (119827484): serine/threonine-protein phosphatase 2A regulatory subunit B'' subunit beta isoform X1 [K11583]
* Ppp2r5d (119822257): serine/threonine-protein phosphatase 2A 56 kDa regulatory subunit delta isoform isoform X1 [K11584]
* Ppp2r5b (119824016): serine/threonine-protein phosphatase 2A 56 kDa regulatory subunit beta isoform [K11584]
* Ppp2r5c (119818479): serine/threonine-protein phosphatase 2A 56 kDa regulatory subunit gamma isoform isoform X1 [K11584]
* Ppp2r5e (119818916): serine/threonine-protein phosphatase 2A 56 kDa regulatory subunit epsilon isoform [K11584]
* Ppp2r5a (119827044): serine/threonine-protein phosphatase 2A 56 kDa regulatory subunit alpha isoform [K11584]
* Tsc1 (119818627): hamartin isoform X1 [K07206]
* Tsc2 (119811857): tuberin isoform X1 [K07207]
* Rheb (119807890): GTP-binding protein Rheb [K07208]
* Mtor (119816408): serine/threonine-protein kinase mTOR [K07203; EC 2.7.11.1]
* Eif4ebp1 (119813700): eukaryotic translation initiation factor 4E-binding protein 1 [K07205]
* Rps6kb2 (119814876): ribosomal protein S6 kinase beta-2 isoform X1 [K04688; EC 2.7.11.1]
* Rps6kb1 (119813254): ribosomal protein S6 kinase beta-1 isoform X1 [K04688; EC 2.7.11.1]
* Bak1 (119823918): bcl-2 homologous antagonist/killer [K14021]
* Bad (119820525): bcl2-associated agonist of cell death isoform X1 [K02158]
* Pdgfrb (119815474): platelet-derived growth factor receptor beta isoform X1 [K05089; EC 2.7.10.1]
* Pik3cd (119816315): phosphatidylinositol 4,5-bisphosphate 3-kinase catalytic subunit delta isoform isoform X1 [K00922; EC 2.7.1.153]
* Pik3cb (119810503): phosphatidylinositol 4,5-bisphosphate 3-kinase catalytic subunit beta isoform isoform X1 [K00922; EC 2.7.1.153]
* Pik3ca (119826317): LOW QUALITY PROTEIN: phosphatidylinositol 4,5-bisphosphate 3-kinase catalytic subunit alpha isoform [K00922; EC 2.7.1.153]
* Pik3r1 (119808979): phosphatidylinositol 3-kinase regulatory subunit alpha isoform X1 [K02649]
* 119817743: phosphoinositide-3-kinase regulatory subunit alpha/beta/delta [K02649]
* Pik3r2 (119812102): phosphatidylinositol 3-kinase regulatory subunit beta [K02649]
* Akt1 (119818643): RAC-alpha serine/threonine-protein kinase isoform X1 [K04456; EC 2.7.11.1]
* Akt2 (119820487): RAC-beta serine/threonine-protein kinase [K04456; EC 2.7.11.1]
* Akt3 (119827246): RAC-gamma serine/threonine-protein kinase isoform X1 [K04456; EC 2.7.11.1]
* Foxo1 (119826452): forkhead box protein O1 [K07201]
* Cdkn1b (119807071): cyclin-dependent kinase inhibitor 1B [K06624]
* Cdkn1a (119823049): cyclin-dependent kinase inhibitor 1 [K06625]
* Ccnd1 (119827335): G1/S-specific cyclin-D1 [K04503]
* Ccnd2 (119808297): G1/S-specific cyclin-D2 [K10151]
* Ccnd3 (119823258): G1/S-specific cyclin-D3 isoform X1 [K10152]
* Cdk4 (119803317): cyclin-dependent kinase 4 [K02089; EC 2.7.11.22]
* Cdk6 (119807882): cyclin-dependent kinase 6 [K02091; EC 2.7.11.22]
* Ccne1 (119820977): G1/S-specific cyclin-E1 [K06626]
* 119804174: G1\/S-specific cyclin-E2-like [K06626]
* Ccne2 (119826163): G1/S-specific cyclin-E2 isoform X1 [K06626]
* Cdk2 (119803337): cyclin-dependent kinase 2 isoform X1 [K02206; EC 2.7.11.22]
* Rb1 (119800094): retinoblastoma-associated protein [K06618]
* Rbl1 (119814594): retinoblastoma-like protein 1 [K04681]
* Rbl2 (119802072): retinoblastoma-like protein 2 isoform X1 [K16332]
* Psmc1 (119819347): 26S proteasome regulatory subunit 4 [K03062]
* E2f1 (119815142): transcription factor E2F1 [K17454]
* 119823710: LOW QUALITY PROTEIN: cyclin-A2-like [K06627]
* Ccna2 (119826737): cyclin-A2 [K06627]
* Ccna1 (119826760): cyclin-A1 [K06627]
* Atm (119809052): serine-protein kinase ATM isoform X1 [K04728; EC 2.7.11.1]
* Atr (119809137): serine/threonine-protein kinase ATR isoform X1 [K06640; EC 2.7.11.1]
* 119822340: vascular endothelial growth factor A [K05448]
* 119822341: vascular endothelial growth factor A [K05448]
* Chuk (119816335): inhibitor of nuclear factor kappa-B kinase subunit alpha isoform X1 [K04467; EC 2.7.11.10]
* Ikbkb (119812324): inhibitor of nuclear factor kappa-B kinase subunit beta [K07209; EC 2.7.11.10]
* Ikbkg (119804668): NF-kappa-B essential modulator isoform X1 [K07210]
* Nfkb1 (119801102): nuclear factor NF-kappa-B p105 subunit isoform X1 [K02580]
* Rela (119803437): transcription factor p65 isoform X1 [K04735]
* Mdm2 (119803501): E3 ubiquitin-protein ligase Mdm2 [K06643; EC 2.3.2.27]
* Nfx1 (119825969): transcriptional repressor NF-X1 isoform X1 [K12236]
* 119820755: histone deacetylase 1-like [K06067; EC 3.5.1.98]
* Hdac1 (119816884): histone deacetylase 1 [K06067; EC 3.5.1.98]
* 119820706: histone deacetylase 1-like [K06067; EC 3.5.1.98]
* Hdac2 (119820797): histone deacetylase 2 [K06067; EC 3.5.1.98]
* Chd4 (119806335): chromodomain-helicase-DNA-binding protein 4 isoform X1 [K11643; EC 5.6.2.-]
* Irf1 (119811273): interferon regulatory factor 1 [K09444]
* Tbpl2 (121677274): TATA box-binding protein-like 2 [K03120]
* Tbp (119820429): TATA-box-binding protein [K03120]
* Tbpl1 (119820614): TATA box-binding protein-like 1 [K03120]
* 119822313: MHC class I antigen [K06751]
* 119822317: MHC class I antigen [K06751]
* 119822318: MHC class I antigen [K06751]
* 119822319: MHC class I antigen [K06751]
* 119822320: MHC class I antigen [K06751]
* 119822321: MHC class I antigen [K06751]
* 119822487: MHC class I antigen [K06751]
* 119822489: MHC class I antigen [K06751]
* 119822615: MHC class I antigen [K06751]
* 119822485: MHC class I antigen [K06751]
* 119822617: MHC class I antigen [K06751]
* 119823810: MHC class I antigen [K06751]
* 119823811: MHC class I antigen [K06751]
* 119823305: MHC class I antigen [K06751]
* 119823809: MHC class I antigen [K06751]
* 119823812: MHC class I antigen [K06751]
* Bcap31 (119804666): B-cell receptor-associated protein 31 [K14009]
* 119826678: B-cell receptor-associated protein 31-like [K14009]
* Atp6v1a (119824496): V-type proton ATPase catalytic subunit A [K02145; EC 7.1.2.2]
* Atp6v1b1 (119808023): LOW QUALITY PROTEIN: V-type proton ATPase subunit B, kidney isoform [K02147]
* Atp6v1b2 (119813387): V-type proton ATPase subunit B, brain isoform [K02147]
* Atp6v1c2 (119807856): V-type proton ATPase subunit C 2 isoform X1 [K02148]
* Atp6v1c1 (119823117): V-type proton ATPase subunit C 1 [K02148]
* 119814857: V-type proton ATPase subunit D [K02149]
* Atp6v1d (119818609): V-type proton ATPase subunit D [K02149]
* Atp6v1e1 (119808179): V-type proton ATPase subunit E 1 [K02150]
* Atp6v1e2 (119808411): V-type proton ATPase subunit E 2 [K02150]
* Atp6v1f (119807656): V-type proton ATPase subunit F [K02151]
* Atp6v1g3 (119828141): V-type proton ATPase subunit G 3 isoform X1 [K02152]
* Atp6v1g2 (119822528): V-type proton ATPase subunit G 2 [K02152]
* Atp6v1g1 (119817591): V-type proton ATPase subunit G 1 [K02152]
* Atp6v1h (119826211): V-type proton ATPase subunit H isoform X1 [K02144]
* Atp6v0a1 (119811158): V-type proton ATPase 116 kDa subunit a1 isoform X1 [K02154]
* Tcirg1 (119811779): V-type proton ATPase 116 kDa subunit a3 [K02154]
* Atp6v0a2 (119824754): V-type proton ATPase 116 kDa subunit a2 [K02154]
* Atp6v0a4 (119806679): V-type proton ATPase 116 kDa subunit a isoform X1 [K02154]
* Atp6v0d1 (119801787): V-type proton ATPase subunit d 1 [K02146]
* Atp6v0d2 (119826034): V-type proton ATPase subunit d 2 [K02146]
* Atp6v0e1 (119812550): V-type proton ATPase subunit e 1 [K02153]
* Atp6v0e2 (119806372): V-type proton ATPase subunit e 2 [K02153]
* Atp6v0c (119812171): V-type proton ATPase 16 kDa proteolipid subunit [K02155]
* Atp6v0b (119816905): V-type proton ATPase 21 kDa proteolipid subunit [K03661]
* Atp6ap1 (119805330): V-type proton ATPase subunit S1 [K03662]
* Egf (119800992): pro-epidermal growth factor [K04357]
* Egfr (119812357): epidermal growth factor receptor isoform X1 [K04361; EC 2.7.10.1]
* Grb2 (119813014): growth factor receptor-bound protein 2 [K04364]
* Sos2 (119818434): son of sevenless homolog 2 isoform X1 [K03099]
* Sos1 (119806329): LOW QUALITY PROTEIN: son of sevenless homolog 1 [K03099]
* Hras (119800249): GTPase HRas isoform X1 [K02833]
* 119804230: GTPase KRas [K07827]
* Kras (119806318): GTPase KRas isoform X1 [K07827]
* Nras (119801497): GTPase NRas [K07828]
* Raf1 (119808272): RAF proto-oncogene serine/threonine-protein kinase isoform X1 [K04366; EC 2.7.11.1]
* 119805902: RAF proto-oncogene serine/threonine-protein kinase [K04366; EC 2.7.11.1]
* Map2k1 (119809903): dual specificity mitogen-activated protein kinase kinase 1 [K04368; EC 2.7.12.2]
* Map2k2 (119827491): dual specificity mitogen-activated protein kinase kinase 2 [K04369; EC 2.7.12.2]
* Mapk1 (119824680): mitogen-activated protein kinase 1 [K04371; EC 2.7.11.24]
* Mapk3 (119813356): mitogen-activated protein kinase 3 [K04371; EC 2.7.11.24]
* Ptgs2 (119827843): prostaglandin G/H synthase 2 [K11987; EC 1.14.99.1]
* Ptger4 (119809953): prostaglandin E2 receptor EP4 subtype isoform X1 [K04261]
* Gnas (119814107): guanine nucleotide-binding protein G(s) subunit alpha isoforms XLas isoform X1 [K04632]
* 119814944: guanine nucleotide-binding protein G(s) subunit alpha [K04632]
* Prkacb (119800975): LOW QUALITY PROTEIN: cAMP-dependent protein kinase catalytic subunit beta [K04345; EC 2.7.11.11]
* Prkaca (119802004): cAMP-dependent protein kinase catalytic subunit alpha [K04345; EC 2.7.11.11]
* Bax (119802627): apoptosis regulator BAX isoform X1 [K02159]
* Creb1 (119820446): cyclic AMP-responsive element-binding protein 1 isoform X1 [K05870]
* Creb3l1 (119814789): cyclic AMP-responsive element-binding protein 3-like protein 1 isoform X1 [K09048]
* Creb3l3 (119821362): cyclic AMP-responsive element-binding protein 3-like protein 3 [K09048]
* Creb3l4 (119801303): cyclic AMP-responsive element-binding protein 3-like protein 4 [K09048]
* Creb3 (119826298): cyclic AMP-responsive element-binding protein 3 [K09048]
* Creb3l2 (119806715): cyclic AMP-responsive element-binding protein 3-like protein 2 isoform X1 [K09048]
* Creb5 (119807891): cyclic AMP-responsive element-binding protein 5 [K09047]
* Ubr4 (119817428): E3 ubiquitin-protein ligase UBR4 isoform X1 [K10691; EC 2.3.2.27]
* 119812087: tubulin gamma-1 chain isoform X1 [K10389]
* Tubg2 (119813245): tubulin gamma-2 chain [K10389]
* Pkm (119810483): pyruvate kinase PKM isoform X1 [K00873; EC 2.7.1.40]
* 119827726: pyruvate kinase [K00873; EC 2.7.1.40]
* 119823978: pyruvate kinase [K00873; EC 2.7.1.40]
* 121677052: interferon alpha [K05414]
* 121677053: interferon alpha [K05414]
* 121677054: interferon alpha [K05414]
* 119817047: interferon alpha [K05414]
* 119817048: interferon alpha [K05414]
* 119817051: interferon alpha [K05414]
* 119817054: interferon alpha [K05414]
* 119817055: interferon alpha [K05414]
* 119817056: interferon alpha [K05414]
* 119817057: interferon alpha [K05414]
* 119817059: interferon alpha [K05414]
* 119817275: interferon alpha [K05414]
* 119805874: interferon alpha [K05414]
* 119805875: interferon alpha [K05414]
* 119805877: interferon alpha [K05414]
* 119805879: interferon alpha [K05414]
* 119805881: interferon alpha [K05414]
* 119805882: interferon alpha [K05414]
* 119805887: interferon alpha [K05414]
* 119805888: interferon alpha [K05414]
* 119805889: interferon alpha [K05414]
* 119805892: interferon alpha [K05414]
* Ifnar1 (119825470): interferon alpha/beta receptor 1 [K05130]
* Ifnar2 (119824686): interferon alpha/beta receptor 2 [K05131]
* Jak1 (119816123): tyrosine-protein kinase JAK1 [K11217; EC 2.7.10.2]
* Tyk2 (119809989): non-receptor tyrosine-protein kinase TYK2 [K11219; EC 2.7.10.2]
* Stat1 (119803912): signal transducer and activator of transcription 1-alpha/beta [K11220]
* Stat2 (119803231): signal transducer and activator of transcription 2 [K11221]
* Irf9 (119799968): interferon regulatory factor 9 isoform X1 [K04693]
* Eif2ak2 (119808127): interferon-induced, double-stranded RNA-activated protein kinase [K16195; EC 2.7.11.1]
* Oasl (119824526): 2'-5'-oligoadenylate synthase-like protein isoform X1 [K14608]
* 119824527: 2'-5'-oligoadenylate synthase-like protein 2 [K14608]
* Mx1 (119824623): interferon-induced GTP-binding protein Mx1 [K14754]
* 119825258: interferon-induced GTP-binding protein Mx1-like isoform X1 [K14754]
* Isg15 (119817971): ubiquitin-like protein ISG15 [K12159]
* Jag1 (119815184): LOW QUALITY PROTEIN: protein jagged-1 [K06052]
* Notch1 (119819233): neurogenic locus notch homolog protein 1 [K02599]
* Notch2 (119800786): neurogenic locus notch homolog protein 2 isoform X1 [K20994]
* Notch3 (119808103): neurogenic locus notch homolog protein 3 [K20995]
* Notch4 (119822523): neurogenic locus notch homolog protein 4 [K20996]
* Psen1 (119818546): presenilin-1 [K04505; EC 3.4.23.-]
* Mfng (119823893): beta-1,3-N-acetylglucosaminyltransferase manic fringe [K05948; EC 2.4.1.222]
* Rfng (119811847): beta-1,3-N-acetylglucosaminyltransferase radical fringe [K05948; EC 2.4.1.222]
* Lfng (119825059): beta-1,3-N-acetylglucosaminyltransferase lunatic fringe [K05948; EC 2.4.1.222]
* Maml2 (119810495): mastermind-like protein 2 [K06061]
* Maml1 (119813309): mastermind-like protein 1 isoform X1 [K06061]
* Maml3 (119826920): mastermind-like protein 3 [K06061]
* Rbpj (119821241): recombining binding protein suppressor of hairless isoform X1 [K06053]
* Rbpjl (119815053): recombining binding protein suppressor of hairless-like protein [K06053]
* Hes1 (119824983): transcription factor HES-1 [K06054]
* Hes6 (119821053): transcription cofactor HES-6 isoform X1 [K09087]
* Hes2 (119817534): transcription factor HES-2 [K09087]
* Hes7 (119812708): transcription factor HES-7 isoform X1 [K09087]
* Hes3 (119816044): transcription factor HES-3 [K09088]
* Hes5 (119816039): transcription factor HES-5 [K06055]
* Hey2 (119821171): hairy/enhancer-of-split related with YRPW motif protein 2 [K09091]
* Heyl (119816886): hairy/enhancer-of-split related with YRPW motif-like protein [K09091]
* Hey1 (119826657): hairy/enhancer-of-split related with YRPW motif protein 1 [K09091]

## Compounds on the reference map, across all species
3',5'-Cyclic AMP; Prostaglandin E2; Phosphatidylinositol-3,4,5-trisphosphate

## Related pathways
* NF-kappa B signaling pathway; Cell cycle; p53 signaling pathway; mTOR signaling pathway; PI3K-Akt signaling pathway; Apoptosis; Wnt signaling pathway; Notch signaling pathway; Focal adhesion; Adherens junction; Tight junction; Antigen processing and presentation; Toll-like receptor signaling pathway; JAK-STAT signaling pathway
